A KEGG organism pathway
Organism: Brenneria nigrifluens (Prokaryotes > Bacteria > Enterobacteria > Brenneria)
Genes are placed on KEGG's reference pathway by orthology. The organism may not use every step.

Reaction sequence 1
1) Pyruvate => (S)-2-Acetolactate. (S)-2-Acetolactate + CO2 <=> 2 Pyruvate (R00226, EC 2.2.1.6). Catalysed by acetolactate synthase I/II/III large subunit: EH206_01205, EH206_02620, EH206_03395, EH206_03465, EH206_08750, EH206_11925, alsS (EH206_18560); acetolactate synthase I/III small subunit: EH206_03390, ilvN (EH206_03470); acetolactate synthase II small subunit: EH206_01210.
2) (S)-2-Acetolactate <=> 3-Hydroxy-3-methyl-2-oxobutanoic acid (R05071, EC 1.1.1.86). Catalysed by ketol-acid reductoisomerase: EH206_01245.
3) 3-Hydroxy-3-methyl-2-oxobutanoic acid <=> (R)-2,3-Dihydroxy-3-methylbutanoate. (R)-2,3-Dihydroxy-3-methylbutanoate + NADP+ <=> 3-Hydroxy-3-methyl-2-oxobutanoic acid + NADPH + H+ (R04440, EC 1.1.1.86). Catalysed by ketol-acid reductoisomerase: EH206_01245.
* Alternative to steps 2-3: (S)-2-Acetolactate => (R)-2,3-Dihydroxy-3-methylbutanoate. (R)-2,3-Dihydroxy-3-methylbutanoate + NADP+ <=> (S)-2-Acetolactate + NADPH + H+ (R04439, EC 1.1.1.86). Catalysed by ketol-acid reductoisomerase: EH206_01245.
4) (R)-2,3-Dihydroxy-3-methylbutanoate => 3-Methyl-2-oxobutanoic acid. (R)-2,3-Dihydroxy-3-methylbutanoate <=> 3-Methyl-2-oxobutanoic acid + H2O (R04441, EC 4.2.1.9). Catalysed by dihydroxy-acid dehydratase: EH206_01220.
5) 3-Methyl-2-oxobutanoic acid => L-Valine. L-Valine + 2-Oxoglutarate <=> 3-Methyl-2-oxobutanoic acid + L-Glutamate (R01214, EC 2.6.1.42). Catalysed by branched-chain amino acid aminotransferase: EH206_01215, EH206_07280.
6) New starting compound: 2-Oxobutanoate => (S)-2-Aceto-2-hydroxybutanoate. Pyruvate + 2-Oxobutanoate <=> (S)-2-Aceto-2-hydroxybutanoate + CO2 (R08648, EC 2.2.1.6). Catalysed by acetolactate synthase I/II/III large subunit: EH206_01205, EH206_02620, EH206_03395, EH206_03465, EH206_08750, EH206_11925, alsS; acetolactate synthase I/III small subunit: EH206_03390, ilvN; acetolactate synthase II small subunit: EH206_01210.
7) (S)-2-Aceto-2-hydroxybutanoate <=> (R)-3-Hydroxy-3-methyl-2-oxopentanoate (R05069, EC 1.1.1.86). Catalysed by ketol-acid reductoisomerase: EH206_01245.
8) (R)-3-Hydroxy-3-methyl-2-oxopentanoate <=> (R)-2,3-Dihydroxy-3-methylpentanoate. (R)-2,3-Dihydroxy-3-methylpentanoate + NADP+ <=> (R)-3-Hydroxy-3-methyl-2-oxopentanoate + NADPH + H+ (R05068, EC 1.1.1.86). Catalysed by ketol-acid reductoisomerase: EH206_01245.
9) (R)-2,3-Dihydroxy-3-methylpentanoate => (S)-3-Methyl-2-oxopentanoic acid. (R)-2,3-Dihydroxy-3-methylpentanoate <=> (S)-3-Methyl-2-oxopentanoic acid + H2O (R05070, EC 4.2.1.9). Catalysed by dihydroxy-acid dehydratase: EH206_01220.
10) (S)-3-Methyl-2-oxopentanoic acid => L-Isoleucine. L-Isoleucine + 2-Oxoglutarate <=> (S)-3-Methyl-2-oxopentanoic acid + L-Glutamate (R02199, EC 2.6.1.42). Catalysed by branched-chain amino acid aminotransferase: EH206_01215, EH206_07280.

Reaction sequence 2
1) 3-Methyl-2-oxobutanoic acid + Acetyl-CoA => alpha-Isopropylmalate. alpha-Isopropylmalate + CoA <=> Acetyl-CoA + 3-Methyl-2-oxobutanoic acid + H2O (R01213, EC 2.3.3.13). Catalysed by 2-isopropylmalate synthase: EH206_03450.
2) alpha-Isopropylmalate <=> (2R,3S)-3-Isopropylmalate. alpha-Isopropylmalate <=> 2-Isopropylmaleate + H2O (R03968, EC 4.2.1.33). Catalysed by 3-isopropylmalate/(R)-2-methylmalate dehydratase large subunit: leuC (EH206_03440); 3-isopropylmalate/(R)-2-methylmalate dehydratase small subunit: leuD (EH206_03435). Then: (2R,3S)-3-Isopropylmalate <=> 2-Isopropylmaleate + H2O (R04001, EC 4.2.1.33). Catalysed by 3-isopropylmalate/(R)-2-methylmalate dehydratase large subunit: leuC; 3-isopropylmalate/(R)-2-methylmalate dehydratase small subunit: leuD.
3) (2R,3S)-3-Isopropylmalate => 4-Methyl-2-oxopentanoate. (2R,3S)-3-Isopropylmalate + NAD+ <=> (2S)-2-Isopropyl-3-oxosuccinate + NADH + H+ (R04426, EC 1.1.1.85). Catalysed by 3-isopropylmalate dehydrogenase: leuB (EH206_03445). Then: 4-Methyl-2-oxopentanoate + CO2 <=> (2S)-2-Isopropyl-3-oxosuccinate (R01652). Non-enzymatic.

Reaction sequence 3 (genes listed for only part of it)
1) Pyruvate => (R)-2-Methylmalate. Reaction R07399. No gene is listed for this step.
2) (R)-2-Methylmalate => 2-Methylmaleate. (R)-2-Methylmalate <=> 2-Methylmaleate + H2O (R03896, EC 4.2.1.35). Catalysed by 3-isopropylmalate/(R)-2-methylmalate dehydratase large subunit: leuC; 3-isopropylmalate/(R)-2-methylmalate dehydratase small subunit: leuD.
3) 2-Methylmaleate => D-erythro-3-Methylmalate. 2-Methylmaleate + H2O <=> D-erythro-3-Methylmalate (R03898, EC 4.2.1.35). Catalysed by 3-isopropylmalate/(R)-2-methylmalate dehydratase large subunit: leuC; 3-isopropylmalate/(R)-2-methylmalate dehydratase small subunit: leuD.
4) D-erythro-3-Methylmalate => 2-Oxobutanoate. 2-Oxobutanoate + CO2 + NADH + H+ <=> D-erythro-3-Methylmalate + NAD+ (R00994, EC 1.1.1.85). Catalysed by 3-isopropylmalate dehydrogenase: leuB.

Further reactions
* L-Threonine => 2-Oxobutanoate. L-Threonine <=> 2-Oxobutanoate + Ammonia (R00996, EC 4.3.1.19). Catalysed by threonine dehydratase: ilvA (EH206_01225), EH206_16005.
* 3-Methyl-2-oxobutanoic acid <=> L-Valine. L-Valine + Pyruvate <=> 3-Methyl-2-oxobutanoic acid + L-Alanine (R01215, EC 2.6.1.66). Catalysed by valine--pyruvate aminotransferase: EH206_00410; alanine-synthesizing transaminase: EH206_06980.
* L-Leucine <=> 4-Methyl-2-oxopentanoate. L-Leucine + 2-Oxoglutarate <=> 4-Methyl-2-oxopentanoate + L-Glutamate (R01090, EC 2.6.1.42). Catalysed by branched-chain amino acid aminotransferase: EH206_01215, EH206_07280.

Compounds on the reference map, across all species
Pyruvate; Acetyl-CoA; 2-Oxobutanoate; L-Leucine; 3-Methyl-2-oxobutanoic acid; L-Valine; L-Threonine; 4-Methyl-2-oxopentanoate; L-Isoleucine; (S)-3-Methyl-2-oxopentanoic acid; 2-Methylmaleate; alpha-Isopropylmalate; (R)-2-Methylmalate; 2-Isopropylmaleate; 3-Hydroxy-3-methyl-2-oxobutanoic acid; (2S)-2-Isopropyl-3-oxosuccinate; (R)-2,3-Dihydroxy-3-methylbutanoate; (2R,3S)-3-Isopropylmalate; (S)-2-Aceto-2-hydroxybutanoate; (R)-2,3-Dihydroxy-3-methylpentanoate; (S)-2-Acetolactate; D-erythro-3-Methylmalate; (R)-3-Hydroxy-3-methyl-2-oxopentanoate

The pathway described above: Valine, leucine and isoleucine biosynthesis - Brenneria nigrifluens
KEGG pathway bng00290
Class: Metabolism > Amino acid metabolism

Modules complete in this genome
* Valine/isoleucine biosynthesis, pyruvate => valine / 2-oxobutanoate => isoleucine (M00019)
* Isoleucine biosynthesis, threonine => 2-oxobutanoate => isoleucine (M00570)
* Leucine biosynthesis, 2-oxoisovalerate => 2-oxoisocaproate (M00432)

Related pathways
* Glycine, serine and threonine metabolism; Valine, leucine and isoleucine degradation; Pyruvate metabolism
